MapMan bin: Coenzyme metabolism > phylloquinone biosynthesis > 2-succinylbenzoate:CoA ligase (MenE)
Species: Davidia involucrata
Database: MapMan bin assignment (PLAZA 5.0)
Identifier: 7.14.4
Parent bin: Coenzyme metabolism > phylloquinone biosynthesis

Genes assigned to this bin (1):
- Dinv10791
